Organism: Escherichia coli Nissle 1917
Source: ECOL316435-WGSCyc 22.0 (computationally predicted pathway/genome database)

Reaction steps:
1. H+ + L-arginine => CO2 + agmatine (EC 4.1.1.19)
   enzyme: Biosynthetic arginine decarboxylase, encoded by GNBM-3015
   enzyme: Arginine decarboxylase, catabolic, encoded by GNBM-2687
2. H2O + agmatine => urea + putrescine (EC 3.5.3.11)
   enzyme: Agmatinase, encoded by GNBM-3013

Genes (3): GNBM-3015, GNBM-2687, GNBM-3013

Pathway name: arginine degradation III (arginine decarboxylase/agmatinase pathway)

Identifier: PWY0-823
Pathway class: L-arginine Degradation
Linked pathways: putrescine -> putrescine degradation I
Evidence: computational
